Organism: Planococcus massiliensis. Proteins placed by automatic annotation (unreviewed entries).

Sub-pathway: L-threonine from L-aspartate
Step 1 of 5: aspartate kinase (EC 2.7.2.4). Genes: yclM (BN1080_01107, A0A098EK13), lysC (BN1080_02124, A0A098ELI4)
  L-aspartate + ATP = 4-phospho-L-aspartate + ADP [RHEA:23776]
Step 2 of 5: aspartate-semialdehyde dehydrogenase (EC 1.2.1.11). Genes: asd (BN1080_01424, A0A098EL21)
  L-aspartate 4-semialdehyde + phosphate + NADP(+) = 4-phospho-L-aspartate + NADPH + H(+) [RHEA:24284]
Step 3 of 5: homoserine dehydrogenase (EC 1.1.1.3). Genes: hom (BN1080_01108, A0A098ELN5)
  L-homoserine + NADP(+) = L-aspartate 4-semialdehyde + NADPH + H(+) [RHEA:15761]
Step 4 of 5: homoserine kinase (EC 2.7.1.39). Genes: thrB_1 (BN1080_01110, A0A098EIT3)
  L-homoserine + ATP = O-phospho-L-homoserine + ADP + H(+) [RHEA:13985]
Step 5 of 5: threonine synthase (EC 4.2.3.1). Genes: thrC_1 (BN1080_01109, A0A098EJZ1)
  O-phospho-L-homoserine + H2O = L-threonine + phosphate [RHEA:10840]

Pathway: L-threonine biosynthesis (amino-acid biosynthesis) in Planococcus massiliensis.
